A KEGG organism pathway
Organism: Roseinatronobacter sp. S2 (Prokaryotes > Bacteria > Alphaproteobacteria > Roseinatronobacter)
Genes are placed on KEGG's reference pathway by orthology. The organism may not use every step.

[Reaction sequence 1]
1) D-Glucuronate <=> D-Fructuronate (R01482, EC 5.3.1.12). Catalysed by glucuronate isomerase: uxaC (P8S53_17355).
2) D-Fructuronate <=> D-Mannonate. D-Mannonate + NAD+ <=> D-Fructuronate + NADH + H+ (R02454, EC 1.1.1.57). Catalysed by fructuronate reductase: P8S53_17370.
3) D-Mannonate <=> 2-Dehydro-3-deoxy-D-gluconate. D-Mannonate <=> 2-Dehydro-3-deoxy-D-gluconate + H2O (R05606, EC 4.2.1.8). Catalysed by mannonate dehydratase: uxuA (P8S53_09110), uxuA (P8S53_16160), uxuA (P8S53_17680).
4) 2-Dehydro-3-deoxy-D-gluconate <=> 2-Dehydro-3-deoxy-6-phospho-D-gluconate. ATP + 2-Dehydro-3-deoxy-D-gluconate <=> ADP + 2-Dehydro-3-deoxy-6-phospho-D-gluconate (R01541, EC 2.7.1.45). Catalysed by 2-dehydro-3-deoxygluconokinase: P8S53_01885.
5) 2-Dehydro-3-deoxy-6-phospho-D-gluconate <=> Pyruvate + D-Glyceraldehyde 3-phosphate. 2-Dehydro-3-deoxy-6-phospho-D-gluconate <=> D-Glyceraldehyde 3-phosphate + Pyruvate (R05605, EC 4.1.2.14). Catalysed by 2-dehydro-3-deoxyphosphogluconate aldolase / (4S)-4-hydroxy-2-oxoglutarate aldolase: eda (P8S53_06415).

[Further reactions]
  UDP-glucose <=> UDP-glucuronate. UDP-glucose + H2O + 2 NAD+ <=> UDP-glucuronate + 2 NADH + 2 H+ (R00286, EC 1.1.1.22). Catalysed by UDPglucose 6-dehydrogenase: P8S53_05690.
  beta-D-Glucuronoside => D-Glucuronate. H2O + beta-D-Glucuronoside <=> D-Glucuronate + Alcohol (R01478, EC 3.2.1.31). Catalysed by beta-glucuronidase: P8S53_17670.
  Xylitol <=> D-Xylulose. Xylitol + NAD+ <=> D-Xylulose + NADH + H+ (R01896, EC 1.1.1.9). Catalysed by D-xylulose reductase: P8S53_05460, P8S53_16905.
  D-Xylulose <=> D-Xylulose 5-phosphate. ATP + D-Xylulose <=> ADP + D-Xylulose 5-phosphate (R01639, EC 2.7.1.17). Catalysed by xylulokinase: xylB (P8S53_17570).
  D-Glucose 1-phosphate => UDP-glucose. UTP + D-Glucose 1-phosphate <=> Diphosphate + UDP-glucose (R00289, EC 2.7.7.9). Catalysed by UTP--glucose-1-phosphate uridylyltransferase: P8S53_07735, galU (P8S53_09645), P8S53_18025.
  D-Galacturonate <=> D-Tagaturonate (R01983, EC 5.3.1.12). Catalysed by glucuronate isomerase: uxaC.
  3-Dehydro-L-gulonate => 3-Dehydro-L-gulonate 6-phosphate. 3-Dehydro-L-gulonate + ATP <=> 3-Dehydro-L-gulonate 6-phosphate + ADP (R07127, EC 2.7.1.53). Catalysed by L-xylulokinase: P8S53_16390.
  L-Xylulose <=> L-Xylulose 5-phosphate. ATP + L-Xylulose <=> ADP + L-Xylulose 5-phosphate (R01901, EC 2.7.1.53). Catalysed by L-xylulokinase: P8S53_16390.
  D-Xylonate <=> 2-Dehydro-3-deoxy-D-xylonate. D-Xylonate <=> 2-Dehydro-3-deoxy-D-xylonate + H2O (R02429, EC 4.2.1.82). Catalysed by xylonate dehydratase: P8S53_17420.
  2,5-Dioxopentanoate => 2-Oxoglutarate. 2,5-Dioxopentanoate + NADP+ + H2O <=> 2-Oxoglutarate + NADPH + H+ (R00264, EC 1.2.1.26). Catalysed by 2,5-dioxopentanoate dehydrogenase: P8S53_17410, P8S53_17815.
  D-Xylose <=> D-Xylulose (R01432, EC 5.3.1.5). Catalysed by xylose isomerase: xylA (P8S53_17575).
  D-Xylulose <=> D-Lyxose (R01898, EC 5.3.1.15). Catalysed by D-lyxose ketol-isomerase: P8S53_09105, P8S53_15500.
  5-Dehydro-4-deoxy-D-glucuronate <=> (4S)-4,6-Dihydroxy-2,5-dioxohexanoate (R04383, EC 5.3.1.17). Catalysed by 4-deoxy-L-threo-5-hexosulose-uronate ketol-isomerase: kduI (P8S53_17360).
  2-Dehydro-3-deoxy-D-gluconate <=> (4S)-4,6-Dihydroxy-2,5-dioxohexanoate. 2-Dehydro-3-deoxy-D-gluconate + NAD+ <=> (4S)-4,6-Dihydroxy-2,5-dioxohexanoate + NADH + H+ (R01542, EC 1.1.1.127). Catalysed by 2-dehydro-3-deoxy-D-gluconate 5-dehydrogenase: kduD (P8S53_17365).
  D-Ribulose 5-phosphate <=> D-Xylulose 5-phosphate (R01529, EC 5.1.3.1). Catalysed by ribulose-phosphate 3-epimerase: rpe (P8S53_14380).
  D-Ribulose <=> D-Ribulose 5-phosphate. ATP + D-Ribulose <=> ADP + D-Ribulose 5-phosphate (R01526, EC 2.7.1.47). Catalysed by D-ribulokinase: P8S53_05485.
  Ribitol <=> D-Ribulose. Ribitol + NAD+ <=> D-Ribulose + NADH + H+ (R01895, EC 1.1.1.56). Catalysed by ribitol 2-dehydrogenase: P8S53_05495.

This pathway is Pentose and glucuronate interconversions - Roseinatronobacter sp. S2.
KEGG pathway pbae00040
Class: Metabolism > Carbohydrate metabolism

[Modules complete in this genome]
  Glucuronate degradation, glucuronate => pyruvate + glyceraldehyde-3P (M00061)
